Curcumin Degradation (SMP0467545, PW487224)

Organism: Veillonella dispar ATCC 17748
Category: Metabolite Pathway / Metabolic
Propagated by homology from SMP0001910

Description
Curcumin is metabolized by being reduced through a NADPH dependent curcumin reductase resulting in a dihydrocurcumin. This compound is then reduced again through a NADPH-dependent dihydrocurcumin reductase resulting in a tetrahydrocurcumin. It is not know yet how this compound enters E.coli

Proteins
Thiamine-monophosphate kinase

Genes in the diagram
thiL

Compounds and other labels in the diagram
Curcumin; Dihydrocurcumin; Hydrogen Ion; NADP; NADPH; Tetrahydrocurcumin